A KEGG organism pathway
Organism: Fructilactobacillus carniphilus (Prokaryotes > Bacteria > Bacilli > Fructilactobacillus)
The steps and any description are KEGG's general ones. This genome's genes are matched to them by orthology.
Only part of this genome's gene assignments is listed here.

Genes:
M3M37_02115: N-acetylmuramoyl-L-alanine amidase [K01448; EC 3.5.1.28]
mprF (M3M37_04415): phosphatidylglycerol lysyltransferase [K14205; EC 2.3.2.3]

Name of this pathway: Cationic antimicrobial peptide (CAMP) resistance - Fructilactobacillus carniphilus
KEGG pathway fcp01503
Class: Human Diseases > Drug resistance: antimicrobial

Cationic antimicrobial peptides (CAMPs) play an important role in host defense against microbial infection and are key components of the innate immune response. These are found among all classes of life ranging from prokaryotes to humans. In addition to the natural peptides, thousands of synthetic variants have been produced. CAMPs weaken the integrity of the bacterial inner and outer membranes and subsequently kill bacterial cells. On the other hand, bacteria have developed a number of mechanisms against CAMPs. These resistance mechanisms include decreased affinity to CAMPs by substitution of anionic cell surface constituents with cationic molecules; biosynthesis and crosslinking of cell envelope components; external trapping mechanisms that bind or neutralize the CAMPs by direct secretion of proteins, or the release of CAMPs binding molecules from the host cell surface; membrane efflux pumps; and production of peptidases.
